Multi-process regulation > circadian clock system > morning element regulation > activation factor (LWD)
Arabidopsis thaliana, MapMan bin assignment (PLAZA 5.0)

Identifier: 27.1.5.1
Parent bin: Multi-process regulation > circadian clock system > morning element regulation

Genes assigned to this bin (2):
- ATAN11 (Transducin/WD40 repeat-like superfamily protein)
- LWD2 (Transducin/WD40 repeat-like superfamily protein)
